Pyrimidine metabolism - Aggregatimonas sangjinii
KEGG pathway asag00240
Organism: Aggregatimonas sangjinii (Prokaryotes > Bacteria > Bacteroidota > Aggregatimonas)
The steps and any description are KEGG's general ones. This genome's genes are matched to them by orthology.
Class: Metabolism > Nucleotide metabolism

Pyrimidine ribonucleotide biosynthesis, UMP => UDP/UTP,CDP/CTP (module M00052, complete in this genome):
(1) UMP <=> UDP. ATP + UMP <=> ADP + UDP (R00158, EC 2.7.4.22). Catalysed by uridylate kinase: FGM00_14480.
(2) UDP <=> UTP. ATP + UDP <=> ADP + UTP (R00156, EC 2.7.4.6). Catalysed by nucleoside-diphosphate kinase: FGM00_10335.
(3) UTP => CTP. ATP + UTP + Ammonia <=> ADP + Orthophosphate + CTP (R00571, EC 6.3.4.2). Catalysed by CTP synthase: FGM00_03870. Alternatively: ATP + UTP + L-Glutamine + H2O <=> ADP + Orthophosphate + CTP + L-Glutamate (R00573, EC 6.3.4.2). Catalysed by CTP synthase: FGM00_03870.
(4) CTP <=> CDP. ATP + CDP <=> ADP + CTP (R00570, EC 2.7.4.6). Catalysed by nucleoside-diphosphate kinase: FGM00_10335.

Deoxyribonucleotide biosynthesis, ADP/GDP/CDP/UDP => dATP/dGTP/dCTP/dUTP (module M00053, complete in this genome):
(1) ADP => dADP. dADP + Thioredoxin disulfide + H2O <=> Thioredoxin + ADP (R02017, EC 1.17.4.1). Catalysed by ribonucleoside-diphosphate reductase alpha chain: FGM00_16355; ribonucleoside-diphosphate reductase beta chain: FGM00_16350.
(2) dADP => dATP. ATP + dADP <=> ADP + dATP (R01137, EC 2.7.4.6). Catalysed by nucleoside-diphosphate kinase: FGM00_10335.
(3) New starting compound: GDP => dGDP. dGDP + Thioredoxin disulfide + H2O <=> GDP + Thioredoxin (R02019, EC 1.17.4.1). Catalysed by ribonucleoside-diphosphate reductase alpha chain: FGM00_16355; ribonucleoside-diphosphate reductase beta chain: FGM00_16350.
(4) dGDP => dGTP. ATP + dGDP <=> ADP + dGTP (R01857, EC 2.7.4.6). Catalysed by nucleoside-diphosphate kinase: FGM00_10335.
(5) New starting compound: CDP => dCDP. dCDP + Thioredoxin disulfide + H2O <=> Thioredoxin + CDP (R02024, EC 1.17.4.1). Catalysed by ribonucleoside-diphosphate reductase alpha chain: FGM00_16355; ribonucleoside-diphosphate reductase beta chain: FGM00_16350.
(6) dCDP <=> dCTP. ATP + dCDP <=> ADP + dCTP (R02326, EC 2.7.4.6). Catalysed by nucleoside-diphosphate kinase: FGM00_10335.
(7) New starting compound: UDP => dUDP. dUDP + Thioredoxin disulfide + H2O <=> Thioredoxin + UDP (R02018, EC 1.17.4.1). Catalysed by ribonucleoside-diphosphate reductase alpha chain: FGM00_16355; ribonucleoside-diphosphate reductase beta chain: FGM00_16350.
(8) dUDP <=> dUTP. ATP + dUDP <=> ADP + dUTP (R02331, EC 2.7.4.6). Catalysed by nucleoside-diphosphate kinase: FGM00_10335.

De novo pyrimidine biosynthesis, glutamine (+ PRPP) => UMP (module M00051, partly present):
(1) L-Glutamine => Carbamoyl phosphate. 2 ATP + L-Glutamine + HCO3- + H2O <=> 2 ADP + Orthophosphate + L-Glutamate + Carbamoyl phosphate (R00575, EC 6.3.5.5). Catalysed by carbamoyl-phosphate synthase large subunit: carB (FGM00_09605); carbamoyl-phosphate synthase small subunit: carA (FGM00_13320).
(2) Carbamoyl phosphate => N-Carbamoyl-L-aspartate. Carbamoyl phosphate + L-Aspartate <=> Orthophosphate + N-Carbamoyl-L-aspartate (R01397, EC 2.1.3.2). Catalysed by aspartate carbamoyltransferase catalytic subunit: FGM00_04380.
(3) N-Carbamoyl-L-aspartate <=> (S)-Dihydroorotate. (S)-Dihydroorotate + H2O <=> N-Carbamoyl-L-aspartate (R01993, EC 3.5.2.3). Catalysed by dihydroorotase: FGM00_00080, FGM00_04280, FGM00_08430.
(4) (S)-Dihydroorotate <=> Orotate. (S)-Dihydroorotate + Quinone <=> Orotate + Hydroquinone (R01868, EC 1.3.5.2). Catalysed by dihydroorotate dehydrogenase: FGM00_12030.
(5) Orotate + 5-Phospho-alpha-D-ribose 1-diphosphate <=> Orotidine 5'-phosphate. Orotidine 5'-phosphate + Diphosphate <=> Orotate + 5-Phospho-alpha-D-ribose 1-diphosphate (R01870, EC 2.4.2.10). Catalysed by orotate phosphoribosyltransferase: FGM00_03305.
(6) Orotidine 5'-phosphate => UMP. Orotidine 5'-phosphate <=> UMP + CO2 (R00965, EC 4.1.1.23). Catalysed by orotidine-5'-phosphate decarboxylase: pyrF (FGM00_12320).

Pyrimidine deoxyribonucleotide biosynthesis, UDP => dTTP (module M00938, partly present):
(1) UDP => dUDP. Reaction R02018 (FGM00_16355, FGM00_16350), as in step 7 of module M00053.
(2) dUDP <=> dUTP. Reaction R02331 (FGM00_10335), as in step 8 of module M00053.
(3) dUTP => dUMP. dUTP + H2O <=> dUMP + Diphosphate (R02100, EC 3.6.1.23). Catalysed by dUTP diphosphatase: FGM00_17465.
(4) dUMP => dTMP. dUMP + 5,10-Methylenetetrahydrofolate <=> Dihydrofolate + dTMP (R02101, EC 2.1.1.45). Catalysed by thymidylate synthase: FGM00_01995.
(5) dTMP => dTDP. Reaction R02094. No gene is listed for this step.
(6) dTDP <=> dTTP. ATP + dTDP <=> ADP + dTTP (R02093, EC 2.7.4.6). Catalysed by nucleoside-diphosphate kinase: FGM00_10335.

Further reactions:
3-Ureidopropionate => beta-Alanine. 3-Ureidopropionate + H2O <=> beta-Alanine + CO2 + Ammonia (R00905, EC 3.5.1.6). Catalysed by beta-ureidopropionase / N-carbamoyl-L-amino-acid hydrolase: FGM00_15790.
(R)-3-Ureidoisobutyrate => (R)-3-Amino-2-methylpropanoate. (R)-3-Ureidoisobutyrate + H2O <=> (R)-3-Amino-2-methylpropanoate + CO2 + Ammonia (R04666, EC 3.5.1.6). Catalysed by beta-ureidopropionase / N-carbamoyl-L-amino-acid hydrolase: FGM00_15790.
Uracil => UMP. UMP + Diphosphate <=> Uracil + 5-Phospho-alpha-D-ribose 1-diphosphate (R00966, EC 2.4.2.9). Catalysed by pyrimidine operon attenuation protein / uracil phosphoribosyltransferase: pyrR (FGM00_04375), FGM00_10820.
UMP => Uridine. UMP + H2O <=> Uridine + Orthophosphate (R00963, EC 3.1.3.5). Catalysed by 5'-nucleotidase: FGM00_09130; 5'/3'-nucleotidase: surE (FGM00_00785).
Uridine => UMP. ATP + Uridine <=> ADP + UMP (R00964, EC 2.7.1.48). Catalysed by uridine kinase: FGM00_05685.
Uridine => UMP. UTP + Uridine <=> UDP + UMP (R00967). Catalysed by uridine kinase: FGM00_05685.
Uridine => UMP. GTP + Uridine <=> GDP + UMP (R00968, EC 2.7.1.48). Catalysed by uridine kinase: FGM00_05685.
Uridine => UMP. ITP + Uridine <=> IDP + UMP (R00970). Catalysed by uridine kinase: FGM00_05685.
Uridine <=> Uracil. Uridine + Orthophosphate <=> Uracil + alpha-D-Ribose 1-phosphate (R01876, EC 2.4.2.3). Catalysed by uridine phosphorylase: FGM00_07650.
Uridine => UMP. dGTP + Uridine <=> dGDP + UMP (R01880). Catalysed by uridine kinase: FGM00_05685.
Uridine => UMP. dTTP + Uridine <=> dTDP + UMP (R02097). Catalysed by uridine kinase: FGM00_05685.
Uridine => UMP. dCTP + Uridine <=> dCDP + UMP (R02327). Catalysed by uridine kinase: FGM00_05685.
Uridine => UMP. dUTP + Uridine <=> dUDP + UMP (R02332). Catalysed by uridine kinase: FGM00_05685.
dUMP => Deoxyuridine. dUMP + H2O <=> Deoxyuridine + Orthophosphate (R02102, EC 3.1.3.5). Catalysed by 5'-nucleotidase: FGM00_09130; 5'/3'-nucleotidase: surE.
Deoxyuridine => dUMP. ATP + Deoxyuridine <=> ADP + dUMP (R02099, EC 2.7.1.21). Catalysed by thymidine kinase: FGM00_18555.
Deoxyuridine <=> Uracil. Deoxyuridine + Orthophosphate <=> Uracil + 2-Deoxy-D-ribose 1-phosphate (R02484, EC 2.4.2.3). Catalysed by uridine phosphorylase: FGM00_07650.
dTMP => Thymidine. dTMP + H2O <=> Thymidine + Orthophosphate (R01569, EC 3.1.3.5). Catalysed by 5'-nucleotidase: FGM00_09130; 5'/3'-nucleotidase: surE.
Thymidine => dTMP. ATP + Thymidine <=> ADP + dTMP (R01567, EC 2.7.1.21). Catalysed by thymidine kinase: FGM00_18555.
dTTP => dTMP. dTTP + H2O <=> dTMP + Diphosphate (R11323, EC 3.6.1.-). Catalysed by nucleoside triphosphate pyrophosphatase: maf (FGM00_06375).
UTP => UMP. UTP + H2O <=> UMP + Diphosphate (R00662, EC 3.6.1.-). Catalysed by nucleoside triphosphate pyrophosphatase: maf.
CTP => CMP. CTP + H2O <=> CMP + Diphosphate (R00515, EC 3.6.1.-). Catalysed by nucleoside triphosphate pyrophosphatase: maf.
Cytidine => CMP. ATP + Cytidine <=> ADP + CMP (R00513, EC 2.7.1.48). Catalysed by uridine kinase: FGM00_05685.
CMP => Cytidine. CMP + H2O <=> Cytidine + Orthophosphate (R00511, EC 3.1.3.5). Catalysed by 5'-nucleotidase: FGM00_09130; 5'/3'-nucleotidase: surE.
Cytidine => CMP. UTP + Cytidine <=> UDP + CMP (R00516). Catalysed by uridine kinase: FGM00_05685.
CMP <=> CDP. ATP + CMP <=> ADP + CDP (R00512, EC 2.7.4.25). Catalysed by CMP/dCMP kinase: FGM00_04360.
dCMP => dUMP. dCMP + H2O <=> dUMP + Ammonia (R01663, EC 3.5.4.12). Catalysed by dCMP deaminase: FGM00_16200.
dCMP => Deoxycytidine. dCMP + H2O <=> Deoxycytidine + Orthophosphate (R01664, EC 3.1.3.5). Catalysed by 5'-nucleotidase: FGM00_09130; 5'/3'-nucleotidase: surE.
Deoxycytidine => dCMP. ATP + Deoxycytidine <=> ADP + dCMP (R01666, EC 2.7.1.74). Catalysed by deoxyadenosine/deoxycytidine kinase: FGM00_02050.
dCMP <=> dCDP. ATP + dCMP <=> ADP + dCDP (R01665, EC 2.7.4.25). Catalysed by CMP/dCMP kinase: FGM00_04360.
2'-Deoxy-5-hydroxymethylcytidine-5'-diphosphate => 2'-Deoxy-5-hydroxymethylcytidine-5'-triphosphate. 2'-Deoxy-5-hydroxymethylcytidine-5'-diphosphate + ATP <=> 2'-Deoxy-5-hydroxymethylcytidine-5'-triphosphate + ADP (R00139, EC 2.7.4.6). Catalysed by nucleoside-diphosphate kinase: FGM00_10335.
Deoxycytidine => Deoxyuridine. Deoxycytidine + H2O <=> Deoxyuridine + Ammonia (R02485, EC 3.5.4.5). Catalysed by cytidine deaminase: cdd (FGM00_01860).
Cytidine => CMP. GTP + Cytidine <=> GDP + CMP (R00517, EC 2.7.1.48). Catalysed by uridine kinase: FGM00_05685.
Cytidine => CMP. dATP + Cytidine <=> dADP + CMP (R01548). Catalysed by uridine kinase: FGM00_05685.
Cytidine => Uridine. Cytidine + H2O <=> Uridine + Ammonia (R01878, EC 3.5.4.5). Catalysed by cytidine deaminase: cdd.
Cytidine => CMP. dGTP + Cytidine <=> dGDP + CMP (R02091). Catalysed by uridine kinase: FGM00_05685.
Cytidine => CMP. dCTP + Cytidine <=> dCDP + CMP (R02371). Catalysed by uridine kinase: FGM00_05685.
Cytidine => CMP. dUTP + Cytidine <=> dUDP + CMP (R02372). Catalysed by uridine kinase: FGM00_05685.
3'-UMP => Uridine. 3'-UMP + H2O <=> Uridine + Orthophosphate (R01877, EC 3.1.3.6). Catalysed by 5'/3'-nucleotidase: surE.
3'-CMP => Cytidine. 3'-CMP + H2O <=> Cytidine + Orthophosphate (R02370, EC 3.1.3.6). Catalysed by 5'/3'-nucleotidase: surE.

Modules complete in this genome:
Pyrimidine ribonucleotide biosynthesis, UMP => UDP/UTP,CDP/CTP (M00052)
Deoxyribonucleotide biosynthesis, ADP/GDP/CDP/UDP => dATP/dGTP/dCTP/dUTP (M00053)
